Protein lipoylation via endogenous pathway in Paenibacillus zeisoli

Class: Protein modification. Proteins placed by automatic annotation (unreviewed entries).

Sub-pathway: protein N(6)-(lipoyl)lysine from octanoyl-[acyl-carrier-protein]
Step 1 of 2: lipoyl(octanoyl) transferase (EC 2.3.1.181). Genes: lipB (EJP77_03930, A0A433XQ11)
  octanoyl-[ACP] + L-lysyl-[protein] = N(6)-octanoyl-L-lysyl-[protein] + holo-[ACP] + H(+) [RHEA:17665]
